Organism: Tatumella morbirosei. Proteins placed by automatic annotation (unreviewed entries).

Sub-pathway: D-glyceraldehyde 3-phosphate and glycerone phosphate from D-glucose
Step 2 of 4: glucose-6-phosphate isomerase (EC 5.3.1.9). Genes: pgi (HA49_21120, A0A095T0F1)
  alpha-D-glucose 6-phosphate = beta-D-fructose 6-phosphate [RHEA:11816]
Step 3 of 4: 6-phosphofructokinase (EC 2.7.1.11). Genes: pfkA (HA49_01310, A0A095TSP5)
  beta-D-fructose 6-phosphate + ATP = beta-D-fructose 1,6-bisphosphate + ADP + H(+) [RHEA:16109]
Step 4 of 4: fructose-bisphosphate aldolase (EC 4.1.2.13). Genes: HA49_06525 (A0A095TDF0)
  beta-D-fructose 1,6-bisphosphate = D-glyceraldehyde 3-phosphate + dihydroxyacetone phosphate [RHEA:14729]

Sub-pathway: D-glyceraldehyde 3-phosphate from glycerone phosphate
Step 1 of 1: triose-phosphate isomerase (EC 5.3.1.1). Genes: HA49_16700 (A0A095T6Q3), tpiA (HA49_01295, A0A095TSW7)
  D-glyceraldehyde 3-phosphate = dihydroxyacetone phosphate [RHEA:18585]

Sub-pathway: pyruvate from D-glyceraldehyde 3-phosphate
Step 2 of 5: phosphoglycerate kinase (EC 2.7.2.3). Genes: pgk (HA49_06520, A0A095VJY0)
  (2R)-3-phosphoglycerate + ATP = (2R)-3-phospho-glyceroyl phosphate + ADP [RHEA:14801]
Step 3 of 5: phosphoglycerate mutase (2,3-diphosphoglycerate-dependent) (EC 5.4.2.11); phosphoglycerate mutase (2,3-diphosphoglycerate-independent) (EC 5.4.2.12). Genes: gpmB (HA49_19435, A0A095T222), gpmA (HA49_09355, A0A095TAB3)
  (2R)-2-phosphoglycerate = (2R)-3-phosphoglycerate [RHEA:15901]
Step 4 of 5: phosphopyruvate hydratase (EC 4.2.1.11). Genes: eno (HA49_07210, A0A095TDS1)
  (2R)-2-phosphoglycerate = phosphoenolpyruvate + H2O [RHEA:10164]
Step 5 of 5: pyruvate kinase (EC 2.7.1.40). Genes: HA49_13535 (A0A095T4K6), HA49_11580 (A0A095T8K9)
  pyruvate + ATP = phosphoenolpyruvate + ADP + H(+) [RHEA:18157]

Pathway: glycolysis (carbohydrate degradation) in Tatumella morbirosei.
